MapMan bin: Solute transport > carrier-mediated transport > APC superfamily > NCS-2 family
Species: Citrus clementina
Database: MapMan bin assignment (PLAZA 5.0)
Identifier: 24.2.3.3
Parent bin: Solute transport > carrier-mediated transport > APC superfamily
Child terms with annotated genes: Solute transport > carrier-mediated transport > APC superfamily > NCS-2 family > purine transporter (AZG) (3); Solute transport > carrier-mediated transport > APC superfamily > NCS-2 family > solute transporter (NAT) (9)

Solute transport > carrier-mediated transport > APC superfamily > NCS-2 family > purine transporter (AZG) (3):
- LOC18039609 (adenine/guanine permease AZG1)
- LOC18043253 (adenine/guanine permease AZG1)
- LOC18050179 (adenine/guanine permease AZG2)

Solute transport > carrier-mediated transport > APC superfamily > NCS-2 family > solute transporter (NAT) (9):
LOC18042454, LOC18037063, LOC18033593, LOC18035524, LOC18045703, LOC18035678, LOC18051246, LOC18047793, LOC18050943
